Organism: Sphingobacterium allocomposti. Proteins placed by automatic annotation (unreviewed entries).

Sub-pathway: (S)-dihydroorotate from bicarbonate
Step 1 of 3: carbamoyl-phosphate synthase (glutamine-hydrolyzing) (EC 6.3.5.5); glutaminase (EC 3.5.1.2). Genes: carA (BC792_11430, A0A5S5DET0)
  hydrogencarbonate + L-glutamine + 2 ATP + H2O = carbamoyl phosphate + L-glutamate + 2 ADP + phosphate + 2 H(+) [RHEA:18633]
  L-glutamine + H2O = L-glutamate + NH4(+) [RHEA:15889]
Step 2 of 3: aspartate carbamoyltransferase (EC 2.1.3.2). Genes: pyrB (BC792_106134, A0A5S5DL47)
  carbamoyl phosphate + L-aspartate = N-carbamoyl-L-aspartate + phosphate + H(+) [RHEA:20013]

Sub-pathway: orotate from (S)-dihydroorotate (quinone route)
Step 1 of 1: dihydroorotate dehydrogenase (quinone) (EC 1.3.5.2). Genes: pyrD (BC792_102258, A0A5S5DQ41)
  (S)-dihydroorotate + a quinone = orotate + a quinol [RHEA:30187]

Sub-pathway: UMP from orotate
Step 1 of 2: orotate phosphoribosyltransferase (EC 2.4.2.10). Genes: pyrE (BC792_11462, A0A5S5DBB8)
  orotidine 5'-phosphate + diphosphate = orotate + 5-phospho-alpha-D-ribose 1-diphosphate [RHEA:10380]
Step 2 of 2: orotidine-5'-phosphate decarboxylase (EC 4.1.1.23). Genes: BC792_104159 (A0A5S5DQ16)
  orotidine 5'-phosphate + H(+) = UMP + CO2 [RHEA:11596]

Pathway: UMP biosynthesis via de novo pathway (pyrimidine metabolism) in Sphingobacterium allocomposti.
